Protoporphyrin-IX biosynthesis in Aurantiacibacter arachoides

Class: Porphyrin-containing compound metabolism. Proteins placed by automatic annotation (unreviewed entries).

Sub-pathway: 5-aminolevulinate from glycine
Step 1 of 1: 5-aminolevulinate synthase (EC 2.3.1.37). Genes: hemA (GRI62_04955, A0A844ZXU9)
  succinyl-CoA + glycine + H(+) = 5-aminolevulinate + CO2 + CoA [RHEA:12921]

Sub-pathway: coproporphyrinogen-III from 5-aminolevulinate
Step 1 of 4: porphobilinogen synthase (EC 4.2.1.24). Genes: hemB (GRI62_13770, A0A845A6W5)
  2 5-aminolevulinate = porphobilinogen + 2 H2O + H(+) [RHEA:24064]
Step 2 of 4: hydroxymethylbilane synthase (EC 2.5.1.61). Genes: hemC (GRI62_09305, A0A845A027)
  4 porphobilinogen + H2O = hydroxymethylbilane + 4 NH4(+) [RHEA:13185]
Step 4 of 4: uroporphyrinogen decarboxylase (EC 4.1.1.37). Genes: hemE (GRI62_13650, A0A845A4S4)
  uroporphyrinogen III + 4 H(+) = coproporphyrinogen III + 4 CO2 [RHEA:19865]

Sub-pathway: protoporphyrin-IX from protoporphyrinogen-IX
Step 1 of 1. Genes: GRI62_13655 (A0A845A3F0)
  protoporphyrinogen IX + 3 A = protoporphyrin IX + 3 AH2 [RHEA:62000]
